Betaine biosynthesis via choline pathway in Senna tora

Class: Amine and polyamine biosynthesis. Proteins placed by automatic annotation (unreviewed entries).

Sub-pathway: betaine aldehyde from choline (monooxygenase route)
Step 1 of 1: choline monooxygenase (EC 1.14.15.7). Genes: G2W53_006455 (A0A834X5M3)
  choline + 2 reduced [2Fe-2S]-[ferredoxin] + O2 + 2 H(+) = betaine aldehyde hydrate + 2 oxidized [2Fe-2S]-[ferredoxin] + H2O [RHEA:17769]
